adult-onset asthma
Mus musculus, Rat Genome Database disease ontology annotations

This is a disease of chronic asthma in which severity is associated with increased IgE, elevated FeNO, eosinophilia, obesity, smoking, and low socioeconomic status. Also, adult asthma is known for its female predominance, uncommon remission, and unusual mortality.

Identifier: DOID:9009397
Parent terms: is a chronic asthma
Evidence codes: ISO sequence orthology

Genes annotated directly (1):
- Zpbp2 (zona pellucida binding protein 2): ISO PMID:21985515
